free phenylpropanoid acid biosynthesis

Organism: Zea mays Oh43
Source: MaizeGDB_E2P2_Oh43 E2P2 pathway table (computationally predicted pathway/genome database)

Identifier: PWY-2181
Pathway class: Cinnamate Biosynthesis
Linked pathways: sinapate -> sinapate ester biosynthesis; trans-cinnamate -> phenylpropanoid biosynthesis -> phenylpropanoid biosynthesis, initial reactions; 4-coumarate -> phenylpropanoid biosynthesis, initial reactions -> flavonoid biosynthesis
Evidence in the reference record: experimental
References: PMID 15725058, 15472080, 14729911

Summary (from the reference record of this pathway):
The pathway depicted here is believed of less significance in planta. The formation of hydroxycinnamic acids, at least ferulic acid and sinapic acid has been demonstrated not to occur via the free phenylpropanoid acids (this pathway) but via the metabolic sequence described in the ferulate amd sinapate biosynthesis (ferulate and sinapate biosynthesis). However, the existence of this pathway cannot entirely ruled out since mutants defective in the key enzyme presumably generating ferulic acid and sinapic acid [PMID 14729911] still possess small amounts of corresponding hydroxycinnamic acid esters. The free phenylpropanoid acid biosynthesis pathway generates simple hydroxycinnamic acids, containing the characteristic C6C3 phenylpropane skeleton, as found in cinnamic acids (cinnamic acid, caffeic acid, sinapic acid) and their descendants in the lignin biosynthetic route, coumaryl alcohol, coniferyl alcohol, and sinapyl alcohol. Moreover, the phenylpropanoid pathway is the origin of more complex secondary compounds such as flavonoids, isoflavonoids and stilbenes, formed by condensation with phenylpropanoids and malonyl coenzyme A. More compound classes derived from phenylpropanoids include sinapate esters, condendsed tannins, anthocyanins, coumarins, and benzoic acids. Some phenylpropanoids such as lignins, hydroxycinnamic acids and flavonoids are ubiquitous distributed in higher plants whereas other classes, like the isoflavonoids and stilbenes have a more restricted distribution within the plant kingdom. The functions of phenylpropanoid vary as much as their structural composition. Phenylpropanoids serve as pigments, phytoalexins, phytoanticipins, UV protectants and signal molecules between plant and microbes, they can polymerize and fulfill functions of cell wall stability, provide structures for evapotranspiration (lignin) and protect plants against loss of water (cutin, suberin). It has been argued for a long time that the enzymes of the phenylpropanoid pathway are organized in one or more enzyme complexes. Phenylpropanoid metabolism is largly unique to plants, and although quite complex one of the best-studied pathways in plants. There is now evidence for the coordinated expression of genes and enzymes, channeling intermediates into a controlled metabolic flux which triggers the subsequent pathways in a concerted manner [PMID 15725058]. Dixon's group [PMID 15472080] could demonstrate the existence of a multi-enzyme complex for the coordinated action of phenylalanine ammonia lyase (PAL) and cinnamte-4-hydroxylase (C4H) controlling the flux of intermediates in the phenylpropanoid biosynthesis.

Steps:
1. H+ + 4-coumarate + NADPH + dioxygen => trans-caffeate + H2O + NADP+ (EC 1.14.14.96; RXN-1103)
   no enzyme is linked to this step in the database
2. S-adenosyl-L-methionine + trans-caffeate => H+ + ferulate + S-adenosyl-L-homocysteine (EC 2.1.1.68; RXN-1104)
   enzyme: caffeate O-methyltransferase, encoded by Zm00039ab174440
3. H+ + ferulate + NADPH + dioxygen => 5-hydroxyferulate + H2O + NADP+ (EC 1.14.14; RXN-1121)
   no enzyme is linked to this step in the database
4. S-adenosyl-L-methionine + 5-hydroxyferulate => H+ + sinapate + S-adenosyl-L-homocysteine (EC 2.1.1.68; RXN-3422)
   no enzyme is linked to this step in the database

Genes (1): Zm00039ab174440
